A KEGG organism pathway
Organism: Thermochaetoides thermophila (Eukaryotes > Fungi > Ascomycetes > Sordariomycetes)
Projected from a reference pathway through KEGG orthologs, so not all of it need apply to this organism.

Reaction sequence 1:
1. alpha-D-Glucose => alpha-D-Glucose 6-phosphate. ATP + alpha-D-Glucose <=> ADP + alpha-D-Glucose 6-phosphate (R01786, EC 2.7.1.1). Catalysed by hexokinase: CTHT_0014980, CTHT_0041180, CTHT_0057190.
2. alpha-D-Glucose 6-phosphate <=> D-Fructose 6-phosphate (R13199, EC 5.3.1.9). Catalysed by glucose-6-phosphate isomerase: CTHT_0035120.
3. D-Fructose 6-phosphate => D-Fructose 1,6-bisphosphate. ATP + D-Fructose 6-phosphate <=> ADP + D-Fructose 1,6-bisphosphate (R00756, EC 2.7.1.11). Catalysed by 6-phosphofructokinase 1: CTHT_0014530.
4. D-Fructose 1,6-bisphosphate <=> Glycerone phosphate + D-Glyceraldehyde 3-phosphate (R01068, EC 4.1.2.13). Catalysed by fructose-bisphosphate aldolase, class II: CTHT_0034890, CTHT_0050360.
5. Glycerone phosphate <=> D-Glyceraldehyde 3-phosphate. D-Glyceraldehyde 3-phosphate <=> Glycerone phosphate (R01015, EC 5.3.1.1). Catalysed by triosephosphate isomerase (TIM): CTHT_0025650.
6. D-Glyceraldehyde 3-phosphate <=> 3-Phospho-D-glyceroyl phosphate. D-Glyceraldehyde 3-phosphate + Orthophosphate + NAD+ <=> 3-Phospho-D-glyceroyl phosphate + NADH + H+ (R01061, EC 1.2.1.12). Catalysed by glyceraldehyde 3-phosphate dehydrogenase (phosphorylating): CTHT_0004880.
7. 3-Phospho-D-glyceroyl phosphate <=> 3-Phospho-D-glycerate. ATP + 3-Phospho-D-glycerate <=> ADP + 3-Phospho-D-glyceroyl phosphate (R01512, EC 2.7.2.3). Catalysed by phosphoglycerate kinase: CTHT_0037370.
8. 3-Phospho-D-glycerate <=> 2-Phospho-D-glycerate. 2-Phospho-D-glycerate <=> 3-Phospho-D-glycerate (R01518, EC 5.4.2.12). Catalysed by 2,3-bisphosphoglycerate-independent phosphoglycerate mutase: CTHT_0016420.
9. 2-Phospho-D-glycerate <=> Phosphoenolpyruvate. 2-Phospho-D-glycerate <=> Phosphoenolpyruvate + H2O (R00658, EC 4.2.1.11). Catalysed by enolase 1/2/3: CTHT_0067300.
10. Phosphoenolpyruvate => Pyruvate. ATP + Pyruvate <=> ADP + Phosphoenolpyruvate (R00200, EC 2.7.1.40). Catalysed by pyruvate kinase: CTHT_0017880.

Reaction sequence 2:
1. Oxaloacetate => Phosphoenolpyruvate. ATP + Oxaloacetate <=> ADP + Phosphoenolpyruvate + CO2 (R00341, EC 4.1.1.49). Catalysed by phosphoenolpyruvate carboxykinase (ATP): CTHT_0044390.
2. Phosphoenolpyruvate <=> 2-Phospho-D-glycerate. Reaction R00658 (CTHT_0067300), as in step 9 of reaction sequence 1.
3. 2-Phospho-D-glycerate <=> 3-Phospho-D-glycerate. Reaction R01518 (CTHT_0016420), as in step 8 of reaction sequence 1.
4. 3-Phospho-D-glycerate <=> 3-Phospho-D-glyceroyl phosphate. Reaction R01512 (CTHT_0037370), as in step 7 of reaction sequence 1.
5. 3-Phospho-D-glyceroyl phosphate <=> D-Glyceraldehyde 3-phosphate. Reaction R01061 (CTHT_0004880), as in step 6 of reaction sequence 1.
6. D-Glyceraldehyde 3-phosphate <=> Glycerone phosphate. Reaction R01015 (CTHT_0025650), as in step 5 of reaction sequence 1.
7. Glycerone phosphate + D-Glyceraldehyde 3-phosphate <=> D-Fructose 1,6-bisphosphate. Reaction R01068 (CTHT_0034890, CTHT_0050360), as in step 4 of reaction sequence 1.
8. D-Fructose 1,6-bisphosphate => D-Fructose 6-phosphate. D-Fructose 1,6-bisphosphate + H2O <=> D-Fructose 6-phosphate + Orthophosphate (R00762, EC 3.1.3.11). Catalysed by fructose-1,6-bisphosphatase I: CTHT_0042460.

Reaction sequence 3:
1. Pyruvate + Thiamin diphosphate => 2-(alpha-Hydroxyethyl)thiamine diphosphate. Pyruvate + Thiamin diphosphate <=> 2-(alpha-Hydroxyethyl)thiamine diphosphate + CO2 (R00014, EC 1.2.4.1, 4.1.1.1). Catalysed by pyruvate dehydrogenase E1 component subunit alpha: CTHT_0069820; pyruvate dehydrogenase E1 component subunit beta: CTHT_0006350; pyruvate decarboxylase: CTHT_0048490.
2. 2-(alpha-Hydroxyethyl)thiamine diphosphate + Enzyme N6-(lipoyl)lysine <=> [Dihydrolipoyllysine-residue acetyltransferase] S-acetyldihydrolipoyllysine + Thiamin diphosphate (R03270, EC 1.2.4.1). Catalysed by pyruvate dehydrogenase E1 component subunit alpha: CTHT_0069820; pyruvate dehydrogenase E1 component subunit beta: CTHT_0006350.
3. [Dihydrolipoyllysine-residue acetyltransferase] S-acetyldihydrolipoyllysine <=> Acetyl-CoA + Enzyme N6-(dihydrolipoyl)lysine. Acetyl-CoA + Enzyme N6-(dihydrolipoyl)lysine <=> CoA + [Dihydrolipoyllysine-residue acetyltransferase] S-acetyldihydrolipoyllysine (R02569, EC 2.3.1.12). Catalysed by pyruvate dehydrogenase E2 component (dihydrolipoyllysine-residue acetyltransferase): CTHT_0032020.
Alternative to steps 1-3: Pyruvate => Acetyl-CoA. Pyruvate + CoA + NAD+ <=> Acetyl-CoA + CO2 + NADH + H+ (R00209, EC 1.2.1.104). Catalysed by pyruvate dehydrogenase E1 component subunit alpha: CTHT_0069820; pyruvate dehydrogenase E1 component subunit beta: CTHT_0006350; dihydrolipoyl dehydrogenase: CTHT_0048590; pyruvate dehydrogenase E2 component (dihydrolipoyllysine-residue acetyltransferase): CTHT_0032020.
4. Enzyme N6-(dihydrolipoyl)lysine <=> Enzyme N6-(lipoyl)lysine. Enzyme N6-(dihydrolipoyl)lysine + NAD+ <=> Enzyme N6-(lipoyl)lysine + NADH + H+ (R07618, EC 1.8.1.4). Catalysed by dihydrolipoyl dehydrogenase: CTHT_0048590.

Further reactions:
alpha-D-Glucose <=> beta-D-Glucose (R01602, EC 5.1.3.3). Catalysed by aldose 1-epimerase: CTHT_0005310, CTHT_0019580, CTHT_0019080.
beta-D-Glucose => beta-D-Glucose 6-phosphate. ATP + beta-D-Glucose <=> ADP + beta-D-Glucose 6-phosphate (R01600, EC 2.7.1.1). Catalysed by hexokinase: CTHT_0014980, CTHT_0041180, CTHT_0057190.
alpha-D-Glucose 6-phosphate <=> beta-D-Glucose 6-phosphate (R02739, EC 5.1.3.15, 5.3.1.9). Catalysed by glucose-6-phosphate 1-epimerase: CTHT_0058850; glucose-6-phosphate isomerase: CTHT_0035120.
alpha-D-Glucose 6-phosphate <=> beta-D-Fructose 6-phosphate (R02740, EC 5.3.1.9). Catalysed by glucose-6-phosphate isomerase: CTHT_0035120.
Pyruvate <=> Phosphoenolpyruvate. ATP + Pyruvate + H2O <=> AMP + Phosphoenolpyruvate + Orthophosphate (R00199, EC 2.7.9.2). Catalysed by pyruvate, water dikinase: CTHT_0010420.
Acetate => Acetyl-CoA. ATP + Acetate + CoA <=> AMP + Diphosphate + Acetyl-CoA (R00235, EC 6.2.1.1). Catalysed by acetyl-CoA synthetase: CTHT_0004420.
2-(alpha-Hydroxyethyl)thiamine diphosphate => Acetaldehyde. Acetaldehyde + Thiamin diphosphate <=> 2-(alpha-Hydroxyethyl)thiamine diphosphate (R00755, EC 4.1.1.1). Catalysed by pyruvate decarboxylase: CTHT_0048490.
Acetaldehyde <=> Acetate. Acetaldehyde + NAD+ + H2O <=> Acetate + NADH + H+ (R00710, EC 1.2.1.3). Catalysed by aldehyde dehydrogenase (NAD+): CTHT_0006570, CTHT_0024230.
(S)-Lactate <=> Pyruvate. (S)-Lactate + NAD+ <=> Pyruvate + NADH + H+ (R00703, EC 1.1.1.27). Catalysed by L-lactate dehydrogenase: CTHT_0055530.
Ethanol <=> Acetaldehyde. Ethanol + NADP+ <=> Acetaldehyde + NADPH + H+ (R00746, EC 1.1.1.2). Catalysed by alcohol dehydrogenase (NADP+): CTHT_0021230, CTHT_0000590.
Ethanol <=> Acetaldehyde. Ethanol + NAD+ <=> Acetaldehyde + NADH + H+ (R00754, EC 1.1.1.1). Catalysed by S-(hydroxymethyl)glutathione dehydrogenase / alcohol dehydrogenase: CTHT_0052630; alcohol dehydrogenase, propanol-preferring: CTHT_0004620.
D-Glucose 1-phosphate <=> alpha-D-Glucose 6-phosphate (R00959, EC 5.4.2.2). Catalysed by phosphoglucomutase: CTHT_0010310.

Compounds on the reference map, across all species:
Pyruvate; Acetyl-CoA; D-Glucose; Acetate; Oxaloacetate; Thiamin diphosphate; Phosphoenolpyruvate; Acetaldehyde; D-Fructose 6-phosphate; D-Glucose 1-phosphate; Glycerone phosphate; D-Glyceraldehyde 3-phosphate; (S)-Lactate; 3-Phospho-D-glycerate; beta-D-Glucose; 3-Phospho-D-glyceroyl phosphate; alpha-D-Glucose; D-Fructose 1,6-bisphosphate; Ethanol; 2-Phospho-D-glycerate; alpha-D-Glucose 6-phosphate; 2,3-Bisphospho-D-glycerate; beta-D-Glucose 6-phosphate; Salicin; 2-(alpha-Hydroxyethyl)thiamine diphosphate; Arbutin; Arbutin 6-phosphate; Salicin 6-phosphate; Enzyme N6-(lipoyl)lysine; Enzyme N6-(dihydrolipoyl)lysine; [Dihydrolipoyllysine-residue acetyltransferase] S-acetyldihydrolipoyllysine

Name of this pathway: Glycolysis / Gluconeogenesis - Thermochaetoides thermophila
KEGG pathway cthr00010
Class: Metabolism > Carbohydrate metabolism

Glycolysis is the process of converting glucose into pyruvate and generating small amounts of ATP (energy) and NADH (reducing power). It is a central pathway that produces important precursor metabolites: six-carbon compounds of glucose-6P and fructose-6P and three-carbon compounds of glycerone-P, glyceraldehyde-3P, glycerate-3P, phosphoenolpyruvate, and pyruvate. Acetyl-CoA, another important precursor metabolite, is produced by oxidative decarboxylation of pyruvate. When the enzyme genes of this pathway are examined in completely sequenced genomes, the reaction steps of three-carbon compounds from glycerone-P to pyruvate form a conserved core module, which is found in almost all organisms and which sometimes contains operon structures in bacterial genomes. Gluconeogenesis is a synthesis pathway of glucose from noncarbohydrate precursors. It is essentially a reversal of glycolysis with minor variations of alternative paths.

Modules complete in this genome:
Glycolysis, core module involving three-carbon compounds (M00002)
Gluconeogenesis, oxaloacetate => fructose-6P (M00003)
Glycolysis (Embden-Meyerhof pathway), glucose => pyruvate (M00001)
Pyruvate oxidation, pyruvate => acetyl-CoA (M00307)

Related pathways:
Citrate cycle (TCA cycle); Pentose phosphate pathway; Starch and sucrose metabolism; Pyruvate metabolism; Propanoate metabolism; Carbon fixation by Calvin cycle
